# Mageb1
Organism: Rattus norvegicus (translated from human by orthology)
Identifier: A0A8I5ZKC0

Regulation collected from pathway and interaction resources:
Binding partners, no direction known: A0A8I6AM85 [HINT, SPIKE; PMID 17353931, 33961781, 17145710]; Atp1b3 [HINT, SPIKE; PMID 17353931, 33961781]; D3ZK34 [HINT, SPIKE; PMID 17353931, 33961781]; D3ZX87 [HINT, SPIKE; PMID 17353931, 33961781]; Ftsj3 [HPRD, SPIKE; PMID 16189514]; Fus [HINT, IntAct, SPIKE; PMID 17353931, 32814053, 17145710]; Kank2 [HuRI, IntAct; PMID 25416956, 32296183]; Med21 [HuRI, IntAct; PMID 25416956, 32296183]; Rock1 [HINT, IntAct; PMID 33961781, 25416956]; Rpl23a [HINT, SPIKE; PMID 17353931, 33961781, 17145710]; Rpl23al1 [HINT, SPIKE; PMID 17353931, 33961781, 17145710]; Rpl28 [HINT, SPIKE; PMID 17353931, 33961781, 17145710]; Rpl31l1 [HINT, SPIKE; PMID 17353931, 33961781]; Rpl31l15 [HINT, SPIKE; PMID 17353931, 33961781]; Rpl31l2 [HINT, SPIKE; PMID 17353931, 33961781]; Rpl35 [HINT, SPIKE; PMID 17353931, 33961781, 17145710]; Rpl36l3 [HINT, SPIKE; PMID 17353931, 33961781]; Rps14 [HINT, SPIKE; PMID 17353931, 33961781, 17145710]; Ushbp1 [HuRI, IntAct; PMID 25416956, 32296183]; Usp7 [HINT, SPIKE; PMID 17353931, 33961781, 17145710]